Organism: Manacus vitellinus. Proteins placed by automatic annotation (unreviewed entries).

Sub-pathway: IMP from hypoxanthine
Step 1 of 1: hypoxanthine phosphoribosyltransferase (EC 2.4.2.8). Genes: N305_09993 (A0A093QCH0)
  GMP + diphosphate = guanine + 5-phospho-alpha-D-ribose 1-diphosphate [RHEA:25424]
  IMP + diphosphate = hypoxanthine + 5-phospho-alpha-D-ribose 1-diphosphate [RHEA:17973]

Not placed at a step:
Other members. Genes: N305_03360 (A0A093PDU8)

Pathway: IMP biosynthesis via salvage pathway (purine metabolism) in Manacus vitellinus.
